Organism: Utricularia gibba
Source: PlantRegMap
Method: promoter scan with the factor's binding motif, no further support

Genes with the motif in their promoter (793):
ctg10179.g26607 ctg10867.g26685 ctg10988.g26695 ctg11615.g26754 ctg12166.g26808 ctg12310.g26823 ctg13622.g26941 ctg15079.g27053 ctg16311.g27121 ctg16467.g27134 ctg19219.g27319 ctg19291.g27328 ctg21898.g27454 ctg25177.g27602 ctg25446.g27615 ctg30879.g27798 ctg32961.g27867 ctg36269.g27984 ctg38091.g28028 ctg41925.g28125 ctg43617.g28160 ctg46795.g28218 ctg56632.g28410 ctg57084.g28417 ctg62665.g28488
Scf00001.g103 Scf00001.g116 Scf00001.g146 Scf00001.g155 Scf00001.g156 Scf00001.g173 Scf00001.g235 Scf00001.g241 Scf00001.g253 Scf00001.g279 Scf00001.g311 Scf00001.g341 Scf00001.g342 Scf00001.g373 Scf00001.g394 Scf00001.g54 Scf00001.g80 Scf00001.g87 Scf00002.g404 Scf00002.g409 Scf00002.g458 Scf00002.g494 Scf00002.g564 Scf00002.g569 Scf00002.g570
Scf00003.g584 Scf00003.g693 Scf00003.g717 Scf00003.g722 Scf00003.g742 Scf00004.g770 Scf00004.g782 Scf00004.g783 Scf00004.g800 Scf00004.g801 Scf00004.g868 Scf00004.g880 Scf00005.g1009 Scf00005.g1018 Scf00005.g1032 Scf00005.g1033 Scf00005.g935 Scf00005.g960 Scf00006.g1171 Scf00007.g1259 Scf00007.g1275 Scf00007.g1286 Scf00007.g1304 Scf00008.g1377 Scf00008.g1392
Scf00008.g1399 Scf00009.g1489 Scf00009.g1514 Scf00009.g1527 Scf00009.g1528 Scf00010.g1684 Scf00010.g1703 Scf00011.g1798 Scf00012.g1892 Scf00012.g1893 Scf00012.g1897 Scf00012.g1907 Scf00012.g1918 Scf00012.g1925 Scf00012.g1926 Scf00014.g2103 Scf00014.g2106 Scf00014.g2107 Scf00014.g2123 Scf00015.g2227 Scf00015.g2231 Scf00015.g2272 Scf00016.g2338 Scf00016.g2357 Scf00017.g2402
Scf00017.g2408 Scf00017.g2452 Scf00017.g2499 Scf00018.g2519 Scf00018.g2525 Scf00018.g2629 Scf00018.g2630 Scf00018.g2641 Scf00019.g2659 Scf00019.g2666 Scf00019.g2667 Scf00019.g2678 Scf00019.g2707 Scf00019.g2717 Scf00020.g2754 Scf00020.g2781 Scf00020.g2783 Scf00020.g2819 Scf00020.g2832 Scf00021.g2880 Scf00021.g2891 Scf00021.g2929 Scf00021.g2955 Scf00021.g2976 Scf00023.g3115
Scf00023.g3118 Scf00023.g3121 Scf00023.g3137 Scf00024.g3184 Scf00024.g3196 Scf00024.g3197 Scf00024.g3221 Scf00024.g3244 Scf00025.g3257 Scf00025.g3267 Scf00026.g3342 Scf00026.g3349 Scf00027.g3452 Scf00027.g3490 Scf00027.g3517 Scf00028.g3534 Scf00028.g3535 Scf00029.g3657 Scf00029.g3679 Scf00029.g3680 Scf00029.g3685 Scf00029.g3727 Scf00029.g3728 Scf00030.g3747 Scf00030.g3795
Scf00031.g3902 Scf00031.g3913 Scf00031.g3914 Scf00032.g3955 Scf00032.g3969 Scf00032.g3970 Scf00032.g3980 Scf00032.g4001 Scf00033.g4048 Scf00034.g4128 Scf00035.g4197 Scf00035.g4210 Scf00035.g4219 Scf00035.g4220 Scf00035.g4256 Scf00035.g4282 Scf00036.g4287 Scf00037.g4390 Scf00037.g4391 Scf00037.g4431 Scf00037.g4439 Scf00038.g4450 Scf00038.g4512 Scf00038.g4529 Scf00039.g4537
Scf00039.g4540 Scf00039.g4542 Scf00039.g4589 Scf00039.g4611 Scf00040.g4647 Scf00040.g4672 Scf00040.g4691 Scf00040.g4693 Scf00041.g4723 Scf00041.g4787 Scf00041.g4792 Scf00042.g4816 Scf00042.g4829 Scf00042.g4832 Scf00043.g4914 Scf00043.g4953 Scf00044.g4982 Scf00044.g4992 Scf00044.g4993 Scf00045.g5075 Scf00045.g5080 Scf00047.g5213 Scf00047.g5214 Scf00047.g5251 Scf00048.g5328
Scf00048.g5331 Scf00048.g5336 Scf00049.g5379 Scf00049.g5392 Scf00049.g5407 Scf00050.g5456 Scf00050.g5472 Scf00051.g5498 Scf00052.g5620 Scf00053.g5660 Scf00054.g5729 Scf00054.g5735 Scf00054.g5738 Scf00054.g5780 Scf00055.g5822 Scf00055.g5829 Scf00055.g5835 Scf00055.g5837 Scf00056.g5902 Scf00056.g5905 Scf00057.g5992 Scf00059.g6123 Scf00059.g6124 Scf00059.g6128 Scf00060.g6167
Scf00061.g6232 Scf00061.g6268 Scf00061.g6269 Scf00062.g6291 Scf00063.g6355 Scf00063.g6359 Scf00063.g6360 Scf00063.g6361 Scf00064.g6425 Scf00064.g6450 Scf00064.g6451 Scf00064.g6452 Scf00064.g6473 Scf00064.g6474 Scf00064.g6477 Scf00066.g6576 Scf00067.g6628 Scf00068.g6685 Scf00069.g6758 Scf00070.g6779 Scf00071.g6836 Scf00071.g6845 Scf00071.g6851 Scf00073.g6923 Scf00073.g6940
Scf00074.g6971 Scf00074.g6993 Scf00077.g7140 Scf00077.g7181 Scf00077.g7184 Scf00078.g7217 Scf00078.g7237 Scf00079.g7273 Scf00079.g7278 Scf00081.g7421 Scf00082.g7453 Scf00083.g7527 Scf00084.g7588 Scf00084.g7605 Scf00085.g7644 Scf00086.g7720 Scf00087.g7775 Scf00088.g7806 Scf00089.g7862 Scf00089.g7868 Scf00089.g7881 Scf00090.g7895 Scf00090.g7896 Scf00090.g7944 Scf00090.g7945
Scf00090.g7957 Scf00091.g7990 Scf00092.g8008 Scf00092.g8009 Scf00092.g8010 Scf00092.g8035 Scf00092.g8036 Scf00092.g8038 Scf00093.g8080 Scf00093.g8081 Scf00094.g8139 Scf00094.g8140 Scf00094.g8145 Scf00094.g8168 Scf00095.g8187 Scf00096.g8244 Scf00096.g8292 Scf00098.g8362 Scf00098.g8378 Scf00100.g8434 Scf00100.g8435 Scf00101.g8475 Scf00101.g8480 Scf00101.g8499 Scf00101.g8500
Scf00102.g8560 Scf00103.g8625 Scf00103.g8633 Scf00104.g8673 Scf00105.g8705 Scf00105.g8714 Scf00105.g8719 Scf00106.g8766 Scf00106.g8777 Scf00106.g8785 Scf00107.g8789 Scf00107.g8797 Scf00109.g8891 Scf00110.g8939 Scf00110.g8952 Scf00111.g8998 Scf00111.g9002 Scf00111.g9015 Scf00112.g9068 Scf00112.g9073 Scf00113.g9100 Scf00113.g9115 Scf00114.g9158 Scf00114.g9168 Scf00114.g9169
Scf00115.g9178 Scf00115.g9214 Scf00118.g9343 Scf00118.g9345 Scf00118.g9361 Scf00118.g9368 Scf00118.g9369 Scf00120.g9429 Scf00121.g9515 Scf00122.g9522 Scf00122.g9544 Scf00124.g9636 Scf00126.g9741 Scf00127.g9754 Scf00130.g9875 Scf00130.g9900 Scf00132.g9963 Scf00132.g9968 Scf00133.g10025 Scf00134.g10092 Scf00135.g10100 Scf00137.g10165 Scf00140.g10271 Scf00140.g10272 Scf00140.g10284
Scf00141.g10310 Scf00141.g10327 Scf00143.g10368 Scf00144.g10405 Scf00146.g10491 Scf00147.g10510 Scf00148.g10571 Scf00148.g10574 Scf00149.g10609 Scf00149.g10610 Scf00151.g10686 Scf00152.g10722 Scf00153.g10748 Scf00154.g10785 Scf00155.g10817 Scf00157.g10892 Scf00157.g10893 Scf00157.g10901 Scf00157.g10902 Scf00157.g10915 Scf00158.g10952 Scf00158.g10953 Scf00158.g10955 Scf00160.g11019 Scf00162.g11121
Scf00163.g11152 Scf00164.g11195 Scf00164.g11200 Scf00164.g11213 Scf00165.g11227 Scf00165.g11232 Scf00165.g11233 Scf00165.g11238 Scf00166.g11269 Scf00167.g11286 Scf00167.g11287 Scf00169.g11358 Scf00170.g11420 Scf00172.g11455 Scf00173.g11506 Scf00173.g11507 Scf00175.g11550 Scf00175.g11553 Scf00175.g11556 Scf00177.g11587 Scf00178.g11602 Scf00178.g11620 Scf00179.g11641 Scf00179.g11662 Scf00184.g11778
Scf00184.g11788 Scf00185.g11817 Scf00187.g11900 Scf00191.g12027 Scf00194.g12124 Scf00194.g12129 Scf00194.g12132 Scf00195.g12169 Scf00196.g12205 Scf00197.g12250 Scf00198.g12266 Scf00199.g12293 Scf00199.g12312 Scf00199.g12324 Scf00201.g12360 Scf00201.g12364 Scf00202.g12401 Scf00202.g12409 Scf00204.g12483 Scf00205.g12496 Scf00205.g12517 Scf00206.g12533 Scf00206.g12536 Scf00207.g12563 Scf00208.g12601
Scf00208.g12620 Scf00210.g12664 Scf00211.g12709 Scf00211.g12710 Scf00214.g12804 Scf00214.g12805 Scf00214.g12808 Scf00215.g12844 Scf00216.g12875 Scf00218.g12918 Scf00218.g12919 Scf00218.g12948 Scf00218.g12956 Scf00223.g13076 Scf00224.g13091 Scf00225.g13126 Scf00228.g13220 Scf00229.g13252 Scf00231.g13295 Scf00231.g13311 Scf00231.g13321 Scf00232.g13327 Scf00232.g13335 Scf00233.g13357 Scf00234.g13389
Scf00236.g13462 Scf00237.g13485 Scf00239.g13535 Scf00244.g13638 Scf00244.g13639 Scf00248.g13734 Scf00252.g13837 Scf00253.g13850 Scf00253.g13851 Scf00254.g13903 Scf00259.g13992 Scf00259.g14004 Scf00260.g14013 Scf00263.g14101 Scf00264.g14121 Scf00264.g14134 Scf00265.g14141 Scf00265.g14142 Scf00267.g14205 Scf00271.g14305 Scf00273.g14355 Scf00275.g14400 Scf00276.g14427 Scf00278.g14480 Scf00279.g14494
Scf00280.g14533 Scf00282.g14598 Scf00284.g14630 Scf00284.g14633 Scf00285.g14656 Scf00285.g14668 Scf00287.g14702 Scf00290.g14761 Scf00290.g14762 Scf00291.g14795 Scf00293.g14817 Scf00293.g14831 Scf00295.g14891 Scf00297.g14955 Scf00298.g14976 Scf00302.g15042 Scf00302.g15043 Scf00303.g15064 Scf00304.g15104 Scf00306.g15142 Scf00307.g15163 Scf00307.g15171 Scf00307.g15172 Scf00307.g15177 Scf00312.g15231
Scf00313.g15271 Scf00315.g15313 Scf00315.g15319 Scf00316.g15328 Scf00319.g15378 Scf00319.g15386 Scf00319.g15391 Scf00319.g15395 Scf00323.g15455 Scf00327.g15551 Scf00327.g15554 Scf00327.g15558 Scf00331.g15634 Scf00332.g15664 Scf00332.g15665 Scf00335.g15717 Scf00336.g15737 Scf00338.g15782 Scf00339.g15804 Scf00340.g15814 Scf00340.g15817 Scf00340.g15833 Scf00341.g15864 Scf00343.g15877 Scf00345.g15921
Scf00345.g15922 Scf00347.g15970 Scf00350.g16041 Scf00353.g16110 Scf00354.g16129 Scf00354.g16131 Scf00357.g16189 Scf00360.g16249 Scf00360.g16250 Scf00361.g16267 Scf00366.g16358 Scf00371.g16441 Scf00373.g16489 Scf00374.g16506 Scf00374.g16509 Scf00377.g16559 Scf00377.g16567 Scf00377.g16573 Scf00378.g16586 Scf00378.g16588 Scf00378.g16590 Scf00380.g16628 Scf00382.g16668 Scf00382.g16682 Scf00386.g16732
Scf00386.g16737 Scf00387.g16759 Scf00387.g16761 Scf00392.g16850 Scf00395.g16908 Scf00397.g16947 Scf00397.g16955 Scf00398.g16963 Scf00400.g16995 Scf00405.g17099 Scf00405.g17110 Scf00406.g17119 Scf00414.g17256 Scf00416.g17304 Scf00420.g17375 Scf00420.g17376 Scf00423.g17415 Scf00423.g17421 Scf00428.g17494 Scf00429.g17512 Scf00433.g17585 Scf00433.g17589 Scf00433.g17597 Scf00439.g17709 Scf00443.g17761
Scf00448.g17860 Scf00449.g17879 Scf00450.g17886 Scf00450.g17893 Scf00454.g17955 Scf00455.g17971 Scf00455.g17978 Scf00458.g18021 Scf00460.g18057 Scf00461.g18067 Scf00465.g18118 Scf00474.g18260 Scf00474.g18266 Scf00485.g18443 Scf00486.g18465 Scf00486.g18466 Scf00494.g18587 Scf00495.g18609 Scf00501.g18686 Scf00503.g18710 Scf00503.g18714 Scf00505.g18743 Scf00505.g18744 Scf00509.g18796 Scf00510.g18820
Scf00522.g18988 Scf00529.g19058 Scf00529.g19061 Scf00531.g19080 Scf00533.g19116 Scf00533.g19117 Scf00534.g19133 Scf00535.g19142 Scf00540.g19201 Scf00540.g19202 Scf00541.g19231 Scf00543.g19254 Scf00549.g19334 Scf00549.g19340 Scf00555.g19401 Scf00555.g19404 Scf00563.g19481 Scf00564.g19500 Scf00569.g19569 Scf00575.g19665 Scf00577.g19692 Scf00578.g19706 Scf00580.g19725 Scf00580.g19726 Scf00581.g19732
Scf00583.g19751 Scf00586.g19796 Scf00591.g19852 Scf00593.g19873 Scf00600.g19945 Scf00606.g20015 Scf00620.g20152 Scf00625.g20195 Scf00625.g20197 Scf00630.g20256 Scf00638.g20325 Scf00640.g20355 Scf00641.g20362 Scf00642.g20377 Scf00643.g20394 Scf00648.g20440 Scf00652.g20490 Scf00654.g20501 Scf00660.g20562 Scf00660.g20563 Scf00663.g20611 Scf00669.g20659 Scf00671.g20684 Scf00675.g20719 Scf00677.g20729
Scf00677.g20731 Scf00677.g20732 Scf00690.g20840 Scf00691.g20850 Scf00691.g20855 Scf00693.g20865 Scf00693.g20870 Scf00695.g20887 Scf00697.g20909 Scf00706.g20994 Scf00709.g21030 Scf00715.g21078 Scf00716.g21087 Scf00724.g21168 Scf00727.g21197 Scf00727.g21201 Scf00734.g21264 Scf00749.g21399 Scf00751.g21416 Scf00773.g21635 Scf00777.g21666 Scf00780.g21691 Scf00782.g21711 Scf00783.g21724 Scf00796.g21835
Scf00800.g21871 Scf00805.g21914 Scf00816.g21984 Scf00817.g21998 Scf00818.g22008 Scf00846.g22220 Scf00850.g22249 Scf00854.g22279 Scf00864.g22336 Scf00864.g22337 Scf00870.g22381 Scf00876.g22421 Scf00879.g22439 Scf00882.g22467 Scf00882.g22468 Scf00888.g22502 Scf00888.g22503 Scf00891.g22527 Scf00892.g22543 Scf00897.g22574 Scf00914.g22684 Scf00920.g22730 Scf00924.g22755 Scf00924.g22756 Scf00926.g22767
Scf00935.g22814 Scf00936.g22816 Scf00945.g22867 Scf00945.g22868 Scf00947.g22878 Scf00947.g22883 Scf00953.g22923 Scf00957.g22957 Scf01014.g23263 Scf01018.g23280 Scf01023.g23316 Scf01026.g23335 Scf01029.g23352 Scf01036.g23394 Scf01037.g23400 Scf01047.g23447 Scf01059.g23503 Scf01068.g23569 Scf01083.g23633 Scf01092.g23677 Scf01094.g23687 Scf01095.g23693 Scf01114.g23774 Scf01115.g23781 Scf01117.g23790
Scf01118.g23797 Scf01119.g23800 Scf01134.g23863 Scf01135.g23870 Scf01135.g23873 Scf01139.g23896 Scf01141.g23908 Scf01143.g23915 Scf01154.g23970 Scf01154.g23971 Scf01162.g24005 Scf01181.g24067 Scf01201.g24142 Scf01222.g24218 Scf01223.g24223 Scf01230.g24240 Scf01249.g24296 Scf01273.g24371 Scf01317.g24492 Scf01348.g24583 Scf01349.g24589 Scf01353.g24598 Scf01353.g24599 Scf01383.g24668 Scf01389.g24679
Scf01413.g24749 Scf01428.g24790 Scf01428.g24791 Scf01431.g24798 Scf01458.g24851 Scf01458.g24852 Scf01458.g24853 Scf01464.g24875 Scf01464.g24876 Scf01490.g24924 Scf01520.g24991 Scf01527.g25003 Scf01585.g25092 Scf01600.g25112 Scf01631.g25156 Scf01660.g25192 Scf01680.g25226 Scf01695.g25243 Scf01713.g25265 Scf01713.g25266 Scf01804.g25367 Scf01809.g25372 Scf01915.g25480 Scf01983.g25543 Scf02043.g25592
Scf02091.g25636 Scf02173.g25702 Scf02215.g25716 Scf02304.g25775 Scf02454.g25854 Scf02558.g25913 Scf02647.g25957 Scf02661.g25964 Scf02777.g26006 Scf02830.g26025 Scf03069.g26115 Scf03780.g26292 Scf03821.g26300 Scf03892.g26317 Scf04086.g26366 Scf04327.g26428 Scf04581.g26506 Scf04640.g26517

Regulon: Scf02557.g25912 targets
